Nucleotide excision repair - Limnochorda pilosa
KEGG pathway lpil03420
Organism: Limnochorda pilosa (Prokaryotes > Bacteria > other Bacillota > Limnochorda)
Genes are placed on KEGG's reference pathway by orthology. The organism may not use every step.
Class: Genetic Information Processing > Replication and repair

[Genes]
* LIP_3595: transcription-repair coupling factor [K03723; EC 5.6.2.4]
* LIP_2930: excinuclease ABC subunit A [K03701]
* LIP_2931: excinuclease ABC subunit B [K03702]
* LIP_2929: excinuclease ABC subunit C [K03703]
* LIP_2222: DNA helicase [K03657; EC 5.6.2.4]
* LIP_2814: ATP-dependent DNA helicase PcrA [K03657; EC 5.6.2.4]
* LIP_1497: DNA polymerase I [K02335; EC 2.7.7.7]
* LIP_2812: NAD-dependent DNA ligase LigA [K01972; EC 6.5.1.2]
